Heme A biosynthesis in Roseicitreum antarcticum

Class: Porphyrin-containing compound metabolism. Proteins placed by automatic annotation (unreviewed entries).

Sub-pathway: heme A from heme O
Step 1 of 1: heme a synthase (EC 1.17.99.9). Genes: ctaA (SAMN04488238_104338, A0A1H2XWV8)
  Fe(II)-heme o + 2 A + H2O = Fe(II)-heme a + 2 AH2 [RHEA:63388]
